A KEGG organism pathway
Organism: Streptomyces albidicamelliae (Prokaryotes > Bacteria > Actinomycetota > Streptomyces)
Projected from a reference pathway through KEGG orthologs, so not all of it need apply to this organism.
Only part of this genome's gene assignments is listed here.

Reaction sequence 1 (genes listed for only part of it)
(1) L-Aspartate => Iminoaspartate. Reaction R00481 or R07410 or R07407.
(2) Iminoaspartate => Quinolinate. Quinolinate + 2 H2O + Orthophosphate <=> Iminoaspartate + Glycerone phosphate (R04292, EC 2.5.1.72). Catalysed by quinolinate synthase: nadA (N8I86_12055).
(3) Quinolinate => Nicotinate D-ribonucleotide. Nicotinate D-ribonucleotide + Diphosphate + CO2 <=> Quinolinate + 5-Phospho-alpha-D-ribose 1-diphosphate (R03348, EC 2.4.2.19). Catalysed by nicotinate-nucleotide pyrophosphorylase (carboxylating): nadC (N8I86_18130).
(4) Nicotinate D-ribonucleotide <=> Deamino-NAD+. ATP + Nicotinate D-ribonucleotide <=> Diphosphate + Deamino-NAD+ (R03005, EC 2.7.7.18). Catalysed by nicotinate-nucleotide adenylyltransferase: nadD (N8I86_14115).
(5) Deamino-NAD+ => NAD+. Reaction R00189 or R00257.

Further reactions
Deamino-NAD+ => Nicotinate D-ribonucleotide. Deamino-NAD+ + H2O <=> AMP + Nicotinate D-ribonucleotide (R03004, EC 3.6.1.22). Catalysed by NAD+ diphosphatase: nudC (N8I86_24980).
NAD+ => Nicotinamide D-ribonucleotide. NAD+ + H2O <=> AMP + Nicotinamide D-ribonucleotide (R00103, EC 3.6.1.22). Catalysed by NAD+ diphosphatase: nudC.
Nicotinamide D-ribonucleotide <=> NAD+. ATP + Nicotinamide D-ribonucleotide <=> Diphosphate + NAD+ (R00137, EC 2.7.7.18). Catalysed by nicotinate-nucleotide adenylyltransferase: nadD.
NAD+ <=> NADP+. NADPH + NAD+ <=> NADP+ + NADH (R00112, EC 1.6.1.1). Catalysed by NAD(P) transhydrogenase: sthA (N8I86_33585).

The pathway described above: Nicotinate and nicotinamide metabolism - Streptomyces albidicamelliae
KEGG pathway sabd00760
Class: Metabolism > Metabolism of cofactors and vitamins
